Limonene and pinene degradation - Rhizobium gallicum bv. gallicum
KEGG pathway rga00903
Organism: Rhizobium gallicum bv. gallicum (Prokaryotes > Bacteria > Alphaproteobacteria > Rhizobium)
Derived from the reference map by orthology, which does not show that the pathway is active here.
Class: Metabolism > Metabolism of terpenoids and polyketides

## Reactions
  (3S,6R)-6-Isopropenyl-3-methyl-2-oxo-oxepanone => (5R)-6-Hydroxy-5-isopropenyl-2-methylhexanoate. (3S,6R)-6-Isopropenyl-3-methyl-2-oxo-oxepanone + H2O <=> (5R)-6-Hydroxy-5-isopropenyl-2-methylhexanoate (R06391, EC 3.1.1.83). Catalysed by epsilon-lactone hydrolase: RGR602_PC02341.
  (4R,7R)-4-Isopropenyl-7-methyl-2-oxo-oxepanone => (3R)-6-Hydroxy-3-isopropenyl-heptanoate. (4R,7R)-4-Isopropenyl-7-methyl-2-oxo-oxepanone + H2O <=> (3R)-6-Hydroxy-3-isopropenyl-heptanoate (R06390, EC 3.1.1.83). Catalysed by epsilon-lactone hydrolase: RGR602_PC02341.
  Perillyl aldehyde => Perillic acid. Perillyl aldehyde + H2O + NAD+ <=> Perillic acid + NADH + H+ (R06366, EC 1.2.1.3). Catalysed by aldehyde dehydrogenase (NAD+): RGR602_CH00669.
  (3S,6S)-6-Isopropenyl-3-methyl-2-oxo-oxepanone => (5S)-6-Hydroxy-5-isopropenyl-2-methylhexanoate. (3S,6S)-6-Isopropenyl-3-methyl-2-oxo-oxepanone + H2O <=> (5S)-6-Hydroxy-5-isopropenyl-2-methylhexanoate (R06393, EC 3.1.1.83). Catalysed by epsilon-lactone hydrolase: RGR602_PC02341.
  (4S,7R)-4-Isopropenyl-7-methyl-2-oxo-oxepanone => (3S)-6-Hydroxy-3-isopropenyl-heptanoate. (4S,7R)-4-Isopropenyl-7-methyl-2-oxo-oxepanone + H2O <=> (3S)-6-Hydroxy-3-isopropenyl-heptanoate (R06392, EC 3.1.1.83). Catalysed by epsilon-lactone hydrolase: RGR602_PC02341.
